# Multi-process regulation > ROP-GTPase regulatory system > RopGAP GTPase-activating activities

Organism: Oryza sativa Japonica Group
Source: MapMan bin assignment (MapMan store resource 541)

Multi-process regulation > ROP-GTPase regulatory system > RopGAP GTPase-activating activities > ROP-activating protein (RopGAP) (7):
- LOC4324006 (rho GTPase-activating protein 1)
- LOC4330316 (rho GTPase-activating protein 5)
- LOC4336743 (rho GTPase-activating protein 5)
- LOC4342995 (rho GTPase-activating protein 5)
- LOC4349806 (rho GTPase-activating protein 5)
- LOC4351541 (rho GTPase-activating protein 4)
- LOC4352405 (rho GTPase-activating protein 2)

Multi-process regulation > ROP-GTPase regulatory system > RopGAP GTPase-activating activities > ROP-activating protein (RenGAP) (4):
- LOC4332020 (rho GTPase-activating protein REN1)
- LOC4332298 (rho GTPase-activating protein REN1)
- LOC4344163 (rho GTPase-activating protein 7)
- LOC9271710 (rho GTPase-activating protein 7)

Multi-process regulation > ROP-GTPase regulatory system > RopGAP GTPase-activating activities > regulatory protein (ARO) of RenGAP activity (4):
- LOC4332230 (uncharacterized LOC4332230)
- LOC4346242 (uncharacterized LOC4346242)
- LOC4347698 (uncharacterized LOC4347698)
- LOC4348108 (uncharacterized LOC4348108)

Identifier: 27.5.2
Parent bin: Multi-process regulation > ROP-GTPase regulatory system
Child terms with annotated genes: Multi-process regulation > ROP-GTPase regulatory system > RopGAP GTPase-activating activities > ROP-activating protein (RopGAP) (7); Multi-process regulation > ROP-GTPase regulatory system > RopGAP GTPase-activating activities > ROP-activating protein (RenGAP) (4); Multi-process regulation > ROP-GTPase regulatory system > RopGAP GTPase-activating activities > regulatory protein (ARO) of RenGAP activity (4)
